Organism: Peltaster fructicola. Proteins placed by automatic annotation (unreviewed entries).

Sub-pathway: L-histidine from 5-phospho-alpha-D-ribose 1-diphosphate
Step 1 of 9: ATP phosphoribosyltransferase (EC 2.4.2.17). Genes: AMS68_005763 (A0A6H0XZY1)
  1-(5-phospho-beta-D-ribosyl)-ATP + diphosphate = 5-phospho-alpha-D-ribose 1-diphosphate + ATP [RHEA:18473]
Step 3 of 9: phosphoribosyl-AMP cyclohydrolase (EC 3.5.4.19); phosphoribosyl-ATP diphosphatase (EC 3.6.1.31); histidinol dehydrogenase (EC 1.1.1.23). Genes: AMS68_002526 (A0A6H0XQW0)
  1-(5-phospho-beta-D-ribosyl)-5'-AMP + H2O = 1-(5-phospho-beta-D-ribosyl)-5-[(5-phospho-beta-D-ribosylamino)methylideneamino]imidazole-4-carboxamide [RHEA:20049]
  1-(5-phospho-beta-D-ribosyl)-ATP + H2O = 1-(5-phospho-beta-D-ribosyl)-5'-AMP + diphosphate + H(+) [RHEA:22828]
  L-histidinol + 2 NAD(+) + H2O = L-histidine + 2 NADH + 3 H(+) [RHEA:20641]
Step 4 of 9: 1-(5-phosphoribosyl)-5-[(5-phosphoribosylamino)methylideneamino]imidazole-4-carboxamide isomerase (EC 5.3.1.16). Genes: AMS68_004165 (A0A6H0XVL4)
  1-(5-phospho-beta-D-ribosyl)-5-[(5-phospho-beta-D-ribosylamino)methylideneamino]imidazole-4-carboxamide = 5-[(5-phospho-1-deoxy-D-ribulos-1-ylimino)methylamino]-1-(5-phospho-beta-D-ribosyl)imidazole-4-carboxamide [RHEA:15469]
Step 5 of 9: imidazole glycerol-phosphate synthase (EC 4.3.2.10); glutaminase (EC 3.5.1.2). Genes: AMS68_001516 (A0A6H0XN02)
  5-[(5-phospho-1-deoxy-D-ribulos-1-ylimino)methylamino]-1-(5-phospho-beta-D-ribosyl)imidazole-4-carboxamide + L-glutamine = D-erythro-1-(imidazol-4-yl)glycerol 3-phosphate + 5-amino-1-(5-phospho-beta-D-ribosyl)imidazole-4-carboxamide + L-glutamate + H(+) [RHEA:24793]
  L-glutamine + H2O = L-glutamate + NH4(+) [RHEA:15889]
Step 8 of 9: histidinol-phosphatase (EC 3.1.3.15). Genes: AMS68_002646 (A0A6H0XR73)
  L-histidinol phosphate + H2O = L-histidinol + phosphate [RHEA:14465]

Pathway: L-histidine biosynthesis (amino-acid biosynthesis) in Peltaster fructicola.
